Organism: Phaeobacter italicus. Proteins placed by automatic annotation (unreviewed entries).

Sub-pathway: (R)-lactate from methylglyoxal
Step 2 of 2: hydroxyacylglutathione hydrolase (EC 3.1.2.6). Genes: gloB (NIT7321_02565, A0A0H5DIP8)
  an S-(2-hydroxyacyl)glutathione + H2O = a 2-hydroxy carboxylate + glutathione + H(+) [RHEA:21864]

Pathway: methylglyoxal degradation (secondary metabolite metabolism) in Phaeobacter italicus.
